Biotin biosynthesis in Marine Group I thaumarchaeote

Class: Cofactor biosynthesis. Proteins placed by automatic annotation (unreviewed entries).

Sub-pathway: 7,8-diaminononanoate from 8-amino-7-oxononanoate (SAM route)
Step 1 of 1: adenosylmethionine--8-amino-7-oxononanoate transaminase (EC 2.6.1.62). Genes: bioA (HX834_02795, A0A7K4MYE7)
  (8S)-8-amino-7-oxononanoate + S-adenosyl-L-methionine = S-adenosyl-4-methylsulfanyl-2-oxobutanoate + (7R,8S)-7,8-diammoniononanoate [RHEA:16861]

Sub-pathway: biotin from 7,8-diaminononanoate
Step 1 of 2: dethiobiotin synthase (EC 6.3.3.3). Genes: bioD (HX834_02790, A0A7K4MYX6)
  (7R,8S)-7,8-diammoniononanoate + CO2 + ATP = (4R,5S)-dethiobiotin + ADP + phosphate + 3 H(+) [RHEA:15805]
Step 2 of 2: biotin synthase (EC 2.8.1.6). Genes: bioB (HX834_02800, A0A7K4MYL9)
  (4R,5S)-dethiobiotin + (sulfur carrier)-SH + 2 reduced [2Fe-2S]-[ferredoxin] + 2 S-adenosyl-L-methionine = (sulfur carrier)-H + biotin + 2 5'-deoxyadenosine + 2 L-methionine + 2 oxidized [2Fe-2S]-[ferredoxin] [RHEA:22060]
